# alpha-Linolenic acid metabolism - Paenibacillus sp. JDR-2
KEGG pathway pjd00592
Organism: Paenibacillus sp. JDR-2 (Prokaryotes > Bacteria > Bacilli > Paenibacillus)
The steps and any description are KEGG's general ones. This genome's genes are matched to them by orthology.
Class: Metabolism > Lipid metabolism

Reactions:
3-Oxo-OPC8-CoA => OPC6-CoA. OPC6-CoA + Acetyl-CoA <=> CoA + 3-Oxo-OPC8-CoA (R07891, EC 2.3.1.16). Catalysed by acetyl-CoA acyltransferase: Pjdr2_0490.
3-Oxo-OPC6-CoA => OPC4-CoA. OPC4-CoA + Acetyl-CoA <=> CoA + 3-Oxo-OPC6-CoA (R07895, EC 2.3.1.16). Catalysed by acetyl-CoA acyltransferase: Pjdr2_0490.
3-Oxo-OPC4-CoA => (+)-7-Isojasmonic acid CoA. (+)-7-Isojasmonic acid CoA + Acetyl-CoA <=> CoA + 3-Oxo-OPC4-CoA (R07899, EC 2.3.1.16). Catalysed by acetyl-CoA acyltransferase: Pjdr2_0490.

Compounds on the reference map, across all species:
Phosphatidylcholine; (9S,13S,15Z)-12-Oxophyto-10,15-dienoate; (9Z,15Z)-(13S)-12,13-Epoxyoctadeca-9,11,15-trienoic acid; (9S,13S,15Z)-12-Oxo-10,11-dihydrophyto-15-enoate; 13(S)-HPOT; (9Z,12Z,15Z)-Octadecatrienoic acid; (-)-Jasmonic acid; 3-Hexenol; Methyl jasmonate; Stearidonic acid; Traumatic acid; Traumatin; 3-Hexenal; 12-Oxo-9(Z)-dodecenoic acid; 13(S)-HOT; (+)-7-Isojasmonic acid; (+)-7-Isomethyljasmonate; Etherolenic acid; Colnelenic acid; 9(S)-HPOT; 9-Oxononanoic acid; 3,6-Nonadienal; 9,10-EOT; 10-OPDA; 9(S)-HOT; OPC8-CoA; trans-2-Enoyl-OPC8-CoA; 3-Oxo-OPC8-CoA; OPC6-CoA; trans-2-Enoyl-OPC6-CoA; 3-Oxo-OPC6-CoA; OPC4-CoA; trans-2-Enoyl-OPC4-CoA; 3-Oxo-OPC4-CoA; (+)-7-Isojasmonic acid CoA; 2(R)-HPOT; 2(R)-HOT; Heptadecatrienal; Norlinolenic acid; Volicitin; 17-Hydroxylinolenic acid; (3Z)-Hex-3-en-1-yl acetate; 9-Hydroxy-12-oxo-10(E),15(Z)-octadecadienoic acid; 9-Hydroxy-12-oxo-15(Z)-octadecenoic acid
